One subsystem of EMBL GEMs Hyphomicrobium zavarzinii ATCC 27496 ZV 622, a genome-scale metabolic model of Hyphomicrobium zavarzinii ATCC 27496 ZV 622: 12 reactions and 8 genes.
The model file names no subsystems; reactions are grouped by the subsystem or pathway that their identifiers have in BiGG, VMH, KEGG or MetaCyc, so a group may be only a fragment of its pathway.

reaction | equation | compartment | EC | gene rule | PMID
Murein D,D-carboxypeptidase (murein5p3p) (periplasm) | H2O + Two linked disacharide pentapeptide and tripeptide murein units (uncrosslinked, middle of chain) -> D-Alanine + Two linked disacharide tetrapeptide and tripeptide murein units (uncrosslinked, middle of chain) | periplasm | 3.4.16.4 | WP_020085279.1 or WP_020086612.1 | -
Murein L,D-carboxypeptidase (murein4p3p) (periplasm) | H2O + Two linked disacharide tetrapeptide and tripeptide murein units (uncrosslinked, middle of chain) -> D-Alanine + Two linked disacharide tripeptide murein units (uncrosslinked, middle of chain) | periplasm | 3.4.17.13 | - | -
Murein polymerizing transglycosylase | 2 Undecaprenyl-diphospho-N-acetylmuramoyl-(N-acetylglucosamine)-L-ala-D-glu-meso-2,6-diaminopimeloyl-D-ala-D-ala [cytosol] -> 2 H+ [cytosol] + 2 Undecaprenyl diphosphate [cytosol] + Two linked disacharide pentapeptide murein units (uncrosslinked, middle of chain) [periplasm] | several | - | WP_020084715.1 or WP_020084921.1 or WP_020085898.1 or WP_051113743.1 or (WP_020085898.1 and WP_020087619.1) | -
Murein crosslinking transpeptidase 1A:(A2pm->D-ala) (periplasm) | Two linked disacharide pentapeptide murein units (uncrosslinked, middle of chain) -> D-Alanine + Two disacharide linked murein units, pentapeptide crosslinked tetrapeptide (A2pm->D-ala) (middle of chain) | periplasm | - | - | -
Murein D,D-carboxypeptidase (murein5px4p) (periplasm) | H2O + Two disacharide linked murein units, pentapeptide crosslinked tetrapeptide (A2pm->D-ala) (middle of chain) -> D-Alanine + Two disacharide linked murein units, tetrapeptide corsslinked tetrapeptide (A2pm->D-ala) (middle of chain) | periplasm | 3.4.16.4 | WP_020085279.1 or WP_020086612.1 | -
Murein crosslinking transpeptidase 1B:(A2pm->A2pm) (periplasm) | Two linked disacharide pentapeptide murein units (uncrosslinked, middle of chain) -> D-Alanyl-D-alanine + Two disacharide linked murein units, pentapeptide corsslinked tripeptide (A2pm->A2pm) (middle of chain) | periplasm | - | - | -
Murein D,D-carboxypeptidase (murein5p5p) (periplasm) | H2O + Two linked disacharide pentapeptide murein units (uncrosslinked, middle of chain) -> D-Alanine + Two linked disacharide pentapeptide and tetrapeptide murein units (uncrosslinked, middle of chain) | periplasm | 3.4.16.4 | WP_020085279.1 or WP_020086612.1 | -
Murein D,D-carboxypeptidase (murein5p4p) (periplasm) | H2O + Two linked disacharide pentapeptide and tetrapeptide murein units (uncrosslinked, middle of chain) -> D-Alanine + Two linked disacharide tetrapeptide murein units (uncrosslinked, middle of chain) | periplasm | 3.4.16.4 | WP_020085279.1 or WP_020086612.1 | -
Murein L,D-carboxypeptidase (murein4p4p) (periplasm) | H2O + Two linked disacharide tetrapeptide murein units (uncrosslinked, middle of chain) -> D-Alanine + Two linked disacharide tetrapeptide and tripeptide murein units (uncrosslinked, middle of chain) | periplasm | 3.4.17.13 | - | -
Murein polymerizing transglycosylase 2 (three linked units) | Undecaprenyl-diphospho-N-acetylmuramoyl-(N-acetylglucosamine)-L-ala-D-glu-meso-2,6-diaminopimeloyl-D-ala-D-ala [cytosol] + Two linked disacharide pentapeptide murein units (uncrosslinked, middle of chain) [periplasm] -> H+ [cytosol] + Undecaprenyl diphosphate [cytosol] + Three linked disacharide pentapeptide murein units (uncrosslinked, middle of chain) [periplasm] | several | - | WP_020085898.1 or WP_083929056.1 or (WP_020085898.1 and WP_020087619.1) | -
Murein crosslinking transpeptidase 1A:(A2pm->D-ala) (periplasm) | Three linked disacharide pentapeptide murein units (uncrosslinked, middle of chain) -> 2 D-Alanine + Three disacharide linked murein units (pentapeptide crosslinked tetrapeptide (A2pm->D-ala) tetrapeptide corsslinked tetrapeptide (A2pm->D-ala)) (middle of chain) | periplasm | - | - | -
Murein D,D-carboxypeptidase (murein5px4px4p) (periplasm) | H2O + Three disacharide linked murein units (pentapeptide crosslinked tetrapeptide (A2pm->D-ala) tetrapeptide corsslinked tetrapeptide (A2pm->D-ala)) (middle of chain) -> D-Alanine + Three disacharide linked murein units (tetrapeptide crosslinked tetrapeptide (A2pm->D-ala) & tetrapeptide corsslinked tetrapeptide (A2pm->D-ala)) (middle of chain) | periplasm | 3.4.16.4 | WP_020085279.1 or WP_020086612.1 | -

Subsystem: Murein Biosynthesis